7-cyano-7-deazaguanine biosynthesis in Nitrosotalea devaniterrae

Class: Purine metabolism. Proteins placed by automatic annotation (unreviewed entries).

Member: 7-carboxy-7-deazaguanine synthase (EC 4.3.99.3). Genes: queE (NDEV_0053, A0A128A0E7)
  6-carboxy-5,6,7,8-tetrahydropterin + H(+) = 7-carboxy-7-carbaguanine + NH4(+) [RHEA:27974]
